Organism: Nitrospirillum viridazoti CBAmc. Proteins placed by automatic annotation (unreviewed entries).

Sub-pathway: L-serine from 3-phospho-D-glycerate
Step 1 of 3: phosphoglycerate dehydrogenase (EC 1.1.1.95); 2-oxoglutarate reductase (EC 1.1.1.399). Genes: Y958_09430 (A0A248JR73)
  (2R)-3-phosphoglycerate + NAD(+) = 3-phosphooxypyruvate + NADH + H(+) [RHEA:12641]
  (R)-2-hydroxyglutarate + NAD(+) = 2-oxoglutarate + NADH + H(+) [RHEA:49612]
Step 2 of 3: phosphoserine transaminase (EC 2.6.1.52). Genes: Y958_09435 (A0A248JRB2)
  O-phospho-L-serine + 2-oxoglutarate = 3-phosphooxypyruvate + L-glutamate [RHEA:14329]
Step 3 of 3: phosphoserine phosphatase (EC 3.1.3.3). Genes: serB (Y958_03395, A0A248JPH8)
  O-phospho-D-serine + H2O = D-serine + phosphate [RHEA:24873]
  O-phospho-L-serine + H2O = L-serine + phosphate [RHEA:21208]

Pathway: L-serine biosynthesis (amino-acid biosynthesis) in Nitrospirillum viridazoti CBAmc.
